Organism: Mycolicibacterium vanbaalenii PYR-1. Proteins placed by automatic annotation (unreviewed entries).

Other members. Genes: Mvan_3451 (A1TAP6)

Pathway: proteasomal Pup-dependent pathway (protein degradation) in Mycolicibacterium vanbaalenii PYR-1.
